# Gm12695
Organism: Mus musculus (translated from human by orthology)
Evidence: text mining, prediction, high-throughput screens or automatic expansion of pathway diagrams; not curated as such by hand
Identifier: A2AGB2
Protein name: Uncharacterized protein C1orf87 homolog

Text-mined or predicted regulation:
- Tal1 (T-cell acute lymphocytic leukemia protein 1 homolog) regulates transcription of Gm12695 [PAZAR, DoRothEA confidence D; PMID 21795385]
- Transcription factors without a cited paper, each regulates transcription of Gm12695: Cebpa, Ctcf, Egr1, Esr1, Foxa1, Foxp1, Gata2, Gata3, Tfap2c [PAZAR, DoRothEA confidence D]; Otx2 [ReMap, DoRothEA confidence D]; Sox2 [HOCOMOCO, PAZAR, DoRothEA confidence C]